Pentose and glucuronate interconversion in Vibrio inusitatus NBRC 102082

Class: Carbohydrate metabolism. Proteins placed by automatic annotation (unreviewed entries).

Member: glucuronate isomerase (EC 5.3.1.12). Genes: uxaC (VIN01S_00610, A0A4Y3HQE9)
  D-glucuronate = D-fructuronate [RHEA:13049]
  aldehydo-D-galacturonate = keto-D-tagaturonate [RHEA:27702]
